UTP and CTP de novo biosynthesis

Organism: Ruegeria pomeroyi DSS-3
Source: RPOM246200Cyc 24.0 (computationally predicted pathway/genome database)

Steps:
1. ATP + UMP => ADP + UDP (EC 2.7.4.22, 2.7.4.14; RXN-12002)
   enzyme: cytidylate kinase, encoded by SPO_RS19860
   enzyme: UMP kinase, encoded by SPO_RS08445
2. UDP + ATP => UTP + ADP (EC 2.7.4.6; UDPKIN-RXN)
   enzyme: nucleoside-diphosphate kinase, encoded by SPO_RS12415
3. ATP + UTP + L-glutamine + H2O => 2 H+ + ADP + phosphate + CTP + L-glutamate (EC 6.3.4.2; CTPSYN-RXN)
   enzyme: CTP synthetase, encoded by SPO_RS06690

Genes (4): SPO_RS19860, SPO_RS08445, SPO_RS12415, SPO_RS06690

Identifier: PWY-7176
Pathway class: Pyrimidine Ribonucleotide De Novo Biosynthesis
Part of: superpathway of pyrimidine ribonucleotides de novo biosynthesis; superpathway of pyrimidine nucleobases salvage
Linked pathways: UMP -> pyrimidine nucleobases salvage I -> UMP biosynthesis I
Evidence: computational
